# Protein biosynthesis > organelle machinery > plastidial ribosome > large ribosomal subunit proteome > component psRPL21

Organism: Zoysia japonica ssp. nagirizaki
Source: MapMan bin assignment (PLAZA 5.0)

Genes assigned to this bin (1):
- Zjn_sc00138.1.g00460.1.sm.mkhc

Identifier: 17.7.2.1.19
Parent bin: Protein biosynthesis > organelle machinery > plastidial ribosome > large ribosomal subunit proteome
